# RNA biosynthesis > RNA polymerase II-dependent transcription > transcription elongation > SPT6-IWS1 transcription elongation complex > component IWS1

Organism: Beta vulgaris
Source: MapMan bin assignment (PLAZA 5.0)

Genes assigned to this bin (1):
- EL10Ac9g22922

Identifier: 15.3.5.4.2
Parent bin: RNA biosynthesis > RNA polymerase II-dependent transcription > transcription elongation > SPT6-IWS1 transcription elongation complex
